Arginine and proline metabolism in unclassified Clostridium (metagenomic species pangenome msp_0515)
Subsystem of Gut microbiome atlas model msp_0515, a genome-scale metabolic model of unclassified Clostridium (metagenomic species pangenome msp_0515). It holds 26 reactions.
The model file names no subsystems; reactions are grouped by the subsystem or pathway that their identifiers have in BiGG, VMH, KEGG or MetaCyc, so a group may be only a fragment of its pathway.

1. L-Arginine amidinohydrolase (rxn00394), EC 3.5.3.1
   H2O + L-Arginine => Ornithine + Urea  (cytosol)

2. L-Ornithine carboxy-lyase (rxn00470), EC 4.1.1.17
   Ornithine + H+ => CO2 + Putrescine  (cytosol)

3. Acetyl-CoA:alkane-alpha,omega-diamine N-acetyltransferase (rxn00855), EC 2.3.1.57
   Acetyl-CoA + Putrescine => CoA + H+ + N-Acetylputrescine  (cytosol)

4. N-Acetylputrescine:oxygen (rxn02826), EC 1.4.3.4
   H2O + O2 + N-Acetylputrescine => NH3 + H2O2 + N4-Acetylaminobutanal  (cytosol)

5. N4-Acetylaminobutanal:NAD+ oxidoreductase (rxn03423), EC 1.2.1.3
   H2O + NAD + N4-Acetylaminobutanal => NADH + 2 H+ + 4-Acetamidobutanoate  (cytosol)

6. Carbamoyl-phosphate:L-ornithine carbamoyltransferase (rxn01019), EC 2.1.3.3
   Ornithine + Carbamoylphosphate => Phosphate + 2 H+ + Citrulline  (cytosol)

7. N2-Acetyl-L-ornithine:L-glutamate N-acetyltransferase (rxn01636), EC 2.3.1.35
   L-Glutamate + N-Acetylornithine <=> Ornithine + N-Acetyl-L-glutamate  (cytosol)

8. ATP:N-acetyl-L-glutamate 5-phosphotransferase (rxn01917), EC 2.7.2.8
   ATP + H+ + N-Acetyl-L-glutamate <=> ADP + n-acetylglutamyl-phosphate  (cytosol)

9. N-Acetyl-L-glutamate-5-semialdehyde:NADP+ 5-oxidoreductase (rxn02465), EC 1.2.1.38
   NADP + Phosphate + 2-Acetamido-5-oxopentanoate <=> NADPH + n-acetylglutamyl-phosphate  (cytosol)

10. L-Arginine carboxy-lyase (rxn00405), EC 4.1.1.19
   L-Arginine + H+ => CO2 + Agmatine  (cytosol)

11. Agmatine amidinohydrolase (rxn00858), EC 3.5.3.11
   H2O + Agmatine => Urea + Putrescine  (cytosol)

12. N-Carbamoylputrescine amidohydrolase (rxn00853), EC 3.5.1.53
   H2O + 2 H+ + N-Carbamoylputrescine => CO2 + NH3 + Putrescine  (cytosol)

13. L-Proline:NAD+ 5-oxidoreductase (rxn00929), EC 1.5.1.2
   NAD + L-Proline <=> NADH + H+ + 1-Pyrroline-5-carboxylate  (cytosol)

14. L-Proline:NADP+ 5-oxidoreductase (rxn00931), EC 1.5.1.2
   NADP + L-Proline <=> NADPH + H+ + 1-Pyrroline-5-carboxylate  (cytosol)

15. Creatinine amidohydrolase (rxn01374), EC 3.5.2.10
   H2O + Creatinine => Creatine  (cytosol)

16. 4-Aminobutyraldehyde:NAD+ oxidoreductase (rxn01459), EC 1.2.1.3
   H2O + NADP + 4-Aminobutanal => NADPH + 2 H+ + GABA  (cytosol)

17. N2-Acetyl-L-ornithine:2-oxoglutarate aminotransferase (rxn01637), EC 2.6.1.11
   2-Oxoglutarate + N-Acetylornithine <=> L-Glutamate + 2-Acetamido-5-oxopentanoate  (cytosol)

18. ATP:L-glutamate 5-phosphotransferase (rxn00179), EC 2.7.2.11
   ATP + L-Glutamate + H+ <=> ADP + L-Glutamyl 5-phosphate  (cytosol)

19. L-Glutamate-5-semialdehyde:NADP+ 5-oxidoreductase (phosphorylationg) (rxn02373), EC 1.2.1.41
   NADP + Phosphate + L-Glutamate5-semialdehyde <=> NADPH + L-Glutamyl 5-phosphate  (cytosol)

20. Acetyl-CoA:L-glutamate N-acetyltransferase (rxn00192), EC 2.3.1.1
   Acetyl-CoA + L-Glutamate => CoA + H+ + N-Acetyl-L-glutamate  (cytosol)

21. 4-aminobutanal:NAD+ 1-oxidoreductase (rxn01851), EC 1.2.1.19, 1.2.1.3
   H2O + NAD + 4-Aminobutanal => NADH + 2 H+ + GABA  (cytosol)

22. Creatinine iminohydrolase (rxn02090), EC 3.5.4.21
   H2O + H+ + Creatinine => NH3 + N-Methylhydantoin  (cytosol)

23. trans-4-Hydroxy-L-proline:NAD+ 5-oxidoreductase (rxn02356), EC 1.5.1.2, 1.5.1.12
   NAD + trans-4-Hydroxy-L-proline <=> NADH + H+ + 3-Hydroxy-L-1-pyrroline-5-carboxylate  (cytosol)

24. trans-4-Hydroxy-L-proline:NADP+ 5-oxidoreductase (rxn02358), EC 1.5.1.2, 1.5.1.12
   NADP + trans-4-Hydroxy-L-proline <=> NADPH + H+ + 3-Hydroxy-L-1-pyrroline-5-carboxylate  (cytosol)

25. carbamoyl-phosphate:N2-acetyl-L-ornithine carbamoyltransferase (rxn05012), EC 2.1.3.9
   Carbamoylphosphate + N-Acetylornithine => Phosphate + 2 H+ + N-Acetyl-L-citrulline  (cytosol)

26. rxn05124, EC 1.4.3.-
   H2O + O2 + gamma-L-Glutamylputrescine => NH3 + H2O2 + gamma-glutamyl-gamma-butyraldehyde  (cytosol)